Folate transport and metabolism - Candidatus Rhabdochlamydia oedothoracis
KEGG pathway rhaw04981
Organism: Candidatus Rhabdochlamydia oedothoracis (Prokaryotes > Bacteria > Chlamydiota > Rhabdochlamydia)
Genes are placed on KEGG's reference pathway by orthology. The organism may not use every step.
Class: Organismal Systems > Digestive system

[Genes]
* RHABOEDO_000147: 5-formyltetrahydrofolate cyclo-ligase [K01934; EC 6.3.3.2]
* RHABOEDO_000482: Serine hydroxymethyltransferase [K00600; EC 2.1.2.1]
